Organism: Flavobacterium faecale. Proteins placed by automatic annotation (unreviewed entries).

Member: lipid IVA 3-deoxy-D-manno-octulosonic acid transferase (EC 2.4.99.12). Genes: FFWV33_01435 (A0A2S1L952)
  lipid IVA (E. coli) + CMP-3-deoxy-beta-D-manno-octulosonate = alpha-Kdo-(2->6)-lipid IVA (E. coli) + CMP + H(+) [RHEA:28066]

Pathway: LPS core biosynthesis (bacterial outer membrane biogenesis) in Flavobacterium faecale.
